Peptidoglycan recycling in Pseudoduganella dura

Class: Cell wall biogenesis. Proteins placed by automatic annotation (unreviewed entries).

Member: anhydro-N-acetylmuramic acid kinase (EC 2.7.1.170). Genes: anmK (GJV26_09380, A0A6I3XDR9)
  1,6-anhydro-N-acetyl-beta-muramate + ATP + H2O = N-acetyl-D-muramate 6-phosphate + ADP + H(+) [RHEA:24952]
Member: N-acetylmuramic acid 6-phosphate etherase (EC 4.2.1.126). Genes: murQ (GJV26_14240, A0A6I3XK83)
  N-acetyl-D-muramate 6-phosphate + H2O = N-acetyl-D-glucosamine 6-phosphate + (R)-lactate [RHEA:26410]
Member: UDP-N-acetylmuramate L-alanyl-gamma-D-glutamyl-meso-2,6-diaminoheptanedioate ligase (EC 6.3.2.45). Genes: mpl (GJV26_17730, A0A6I3XR77)
  UDP-N-acetyl-alpha-D-muramate + L-alanyl-gamma-D-glutamyl-meso-2,6-diaminopimelate + ATP = UDP-N-acetyl-alpha-D-muramoyl-L-alanyl-gamma-D-glutamyl-meso-2,6-diaminopimelate + ADP + phosphate + H(+) [RHEA:29563]
